# RNA polymerase - Sulfuricaulis limicola
KEGG pathway slim03020
Organism: Sulfuricaulis limicola (Prokaryotes > Bacteria > other Gammaproteobacteria > Sulfuricaulis)
Projected from a reference pathway through KEGG orthologs, so not all of it need apply to this organism.
Class: Genetic Information Processing > Transcription

## Genes
  SCL_2304: DNA-directed RNA polymerase subunit beta [K03043; EC 2.7.7.6]
  SCL_2303: DNA-directed RNA polymerase subunit beta' [K03046; EC 2.7.7.6]
  SCL_2273: DNA-directed RNA polymerase subunit alpha [K03040; EC 2.7.7.6]
  SCL_0113: DNA-directed RNA polymerase subunit omega [K03060; EC 2.7.7.6]
